MapMan bin: Coenzyme metabolism > molybdenum cofactor synthesis > modification > sulfurase
Species: Arabidopsis thaliana
Database: MapMan bin assignment (Mercator4 X4, Ensembl Plants 39)
Identifier: 7.1.4.1
Parent bin: Coenzyme metabolism > molybdenum cofactor synthesis > modification

Genes assigned to this bin (1):
- ABA3 (molybdenum cofactor sulfurase (LOS5) (ABA3))
